Organism: Venturia inaequalis. Proteins placed by automatic annotation (unreviewed entries).

Sub-pathway: GMP from XMP (L-Gln route)
Step 1 of 1: GMP synthase (glutamine-hydrolyzing) (EC 6.3.5.2). Genes: EG327_004569 (A0A8H3UA04)
  XMP + L-glutamine + ATP + H2O = GMP + L-glutamate + AMP + diphosphate + 2 H(+) [RHEA:11680]

Pathway: GMP biosynthesis (purine metabolism) in Venturia inaequalis.
